Organism: Punica granatum
Source: MapMan bin assignment (PLAZA 5.0)

Genes assigned to this bin (2):
- PGR042G0190
- PGR142G3315

MapMan bin: Protein biosynthesis > aminoacyl-tRNA synthetase activities > proline-tRNA ligase
Identifier: 17.2.17
Parent bin: Protein biosynthesis > aminoacyl-tRNA synthetase activities
